D-erythroascorbate biosynthesis in Ephemerocybe angulata

Class: Cofactor biosynthesis. Proteins placed by automatic annotation (unreviewed entries).

Other members. Genes: D9611_000951 (A0A8H5BMF8), DFP72DRAFT_504792 (A0A8H6M3F6)
